Organism: Asparagus officinalis
Source: MapMan bin assignment (PLAZA 5.0)

Genes assigned to this bin (2):
- evm.TU.AsparagusV1_02.930.V1.1
- evm.TU.AsparagusV1_05.1740.V1.1

MapMan bin: DNA damage response > base excision repair (BER) > DNA phosphatase (ZDP)
Identifier: 14.5.6
Parent bin: DNA damage response > base excision repair (BER)
